One subsystem of Chlorella Ohadii GEM (fayazsoleymani/c_ohadii_GEM), a genome-scale metabolic model of Chlorella ohadii: 1 reaction.

Boundary reactions, cytoplasm, enters the system: Acyl-carrier protein.

Subsystem: demand